A KEGG organism pathway
Organism: Borrelia afzelii (FLI) (Prokaryotes > Bacteria > Spirochaetota > Borreliella)
Genes are placed on KEGG's reference pathway by orthology. The organism may not use every step.

[Reaction sequence 1]
(1) Acetyl-CoA <=> Acetyl phosphate. Acetyl-CoA + Orthophosphate <=> CoA + Acetyl phosphate (R00230, EC 2.3.1.8). Catalysed by phosphate acetyltransferase: pta (BAPKO_0620).
(2) Acetyl phosphate <=> Acetate. ATP + Acetate <=> ADP + Acetyl phosphate (R00315, EC 2.7.2.1). Catalysed by acetate kinase: ackA (BAPKO_0662).

The pathway described above: Taurine and hypotaurine metabolism - Borrelia afzelii (FLI)
KEGG pathway baf00430
Class: Metabolism > Metabolism of other amino acids

[Modules complete in this genome]
  Phosphate acetyltransferase-acetate kinase pathway, acetyl-CoA => acetate (M00579)
